Solute transport > carrier-mediated transport > plastidial iron permease (PIC1)
Pisum sativum, MapMan bin assignment (PLAZA 5.0)

Identifier: 24.2.24
Parent bin: Solute transport > carrier-mediated transport

Genes assigned to this bin (1):
- Psat6g219200
